# Ribosome biogenesis in eukaryotes - Penicillium oxalicum
KEGG pathway pou03008
Organism: Penicillium oxalicum (Eukaryotes > Fungi > Ascomycetes > Eurotiomycetes)
Projected from a reference pathway through KEGG orthologs, so not all of it need apply to this organism.
Only part of this genome's gene assignments is listed here.
Class: Genetic Information Processing > Translation

Ribosomes are the cellular factories responsible for making proteins. In eukaryotes, ribosome biogenesis involves the production and correct assembly of four rRNAs and about 80 ribosomal proteins. It requires hundreds of factors not present in the mature particle. In the absence of these proteins, ribosome biogenesis is stalled and cell growth is terminated even under optimal growth conditions. The primary pre-rRNA transcript is assembled into the 90S pre-ribosome, which contains both 40S and 60S assembly factors. Within this complex, the pre-rRNA is cleaved. pre-60S ribosomes are subjected to several sequential processing steps in the nucleoplasm involving numerous assembly intermediates before it is exported to the cytoplasm and matured into the 60S ribosomal subunit. The pre-40S ribosome is matured to the small ribosomal subunit in the cytoplasm by cleavage.

## Genes
  POX_f07509: hypothetical protein [K01164; EC 3.1.26.5]
  POX_rRNA044: 5.8S ribosomal RNA [K01986]
  POX_h09645: Casein kinase II subunit alpha [K03097; EC 2.7.11.1]
  POX_d04890: hypothetical protein [K03537; EC 3.1.26.5]
  POX_d05226: hypothetical protein [K03538; EC 3.1.26.5]
  POX_h09644: hypothetical protein [K03539; EC 3.1.26.5]
  POX_a00419: hypothetical protein [K03685; EC 3.1.26.3]
  POX_a00880: hypothetical protein [K03685; EC 3.1.26.3]
  POX_d06095: Serine/threonine-protein kinase RIO1 [K07178; EC 2.7.11.1]
  POX_d05280: Serine/threonine-protein kinase rio2 [K07179; EC 2.7.11.1]
  POX_a01833: GTP-binding nuclear protein GSP1/Ran [K07936]
  POX_a01703: H/ACA ribonucleoprotein complex subunit GAR1 [K11128]
  POX_e06326: H/ACA ribonucleoprotein complex subunit CBF5 [K11131; EC 5.4.99.-]
  POX_a00532: 5'-3' exoribonuclease [K12618; EC 3.1.13.-]
  POX_c03692: 5'-3' exoribonuclease 2 [K12619; EC 3.1.13.-]
  POX_b03110: Oligoribonuclease [K13288; EC 3.1.-.-]
  POX_e06993: hypothetical protein [K14284]
  POX_b02310: hypothetical protein [K14285]
  POX_d05928: Exportin-1 [K14290]
  POX_b02536: hypothetical protein [K14526; EC 3.1.26.5]
  POX_a00661: hypothetical protein [K14528; EC 3.1.26.5]
  POX_a01442: hypothetical protein [K14530; EC 3.1.26.5]
  POX_g09179: hypothetical protein [K14554]
  POX_f07808: hypothetical protein [K14555]
  POX_b02939: U3 small nucleolar RNA-associated protein 6 [K14557]
  POX_c03608: U3 small nucleolar ribonucleoprotein IMP4 [K14561]
  POX_c03749: rRNA 2'-O-methyltransferase fibrillarin [K14563; EC 2.1.1.-]
  POX_b02825: Nucleolar protein 58 [K14565]
  POX_g09072: Ribosomal RNA small subunit methyltransferase NEP1 [K14568; EC 2.1.1.260]
  POX_b02548: Casein kinase I [K14758; EC 2.7.11.1]
  POX_e06341: Adenylate kinase isoenzyme [K18532; EC 2.7.4.3]
